L-phenylalanine biosynthesis in Bradyrhizobium forestalis

Class: Amino-acid biosynthesis. Proteins placed by automatic annotation (unreviewed entries).

Sub-pathway: phenylpyruvate from prephenate
Step 1 of 1: prephenate dehydratase (EC 4.2.1.51). Genes: CVM73_28315 (A0A2M8R270)
  prephenate + H(+) = 3-phenylpyruvate + CO2 + H2O [RHEA:21648]
